Pathway: One carbon pool by folate - Halobacteriovorax marinus
KEGG pathway bmx00670
Organism: Halobacteriovorax marinus (Prokaryotes > Bacteria > Bdellovibrionota > Halobacteriovorax)
Projected from a reference pathway through KEGG orthologs, so not all of it need apply to this organism.
Class: Metabolism > Metabolism of cofactors and vitamins

[C1-unit interconversion, prokaryotes (module M00140, partly present)]
1) Tetrahydrofolate <=> 5,10-Methylenetetrahydrofolate. 5,10-Methylenetetrahydrofolate + Glycine + H2O <=> Tetrahydrofolate + L-Serine (R00945, EC 2.1.2.1). Catalysed by glycine hydroxymethyltransferase: glyA (BMS_2795).
2) 5,10-Methylenetetrahydrofolate <=> 5,10-Methenyltetrahydrofolate. 5,10-Methylenetetrahydrofolate + NADP+ <=> 5,10-Methenyltetrahydrofolate + NADPH (R01220, EC 1.5.1.5). Catalysed by methylenetetrahydrofolate dehydrogenase (NADP+) / methenyltetrahydrofolate cyclohydrolase: folD (BMS_3343).
3) 5,10-Methenyltetrahydrofolate <=> 10-Formyltetrahydrofolate. 5,10-Methenyltetrahydrofolate + H2O <=> 10-Formyltetrahydrofolate + H+ (R01655, EC 3.5.4.9). Catalysed by methylenetetrahydrofolate dehydrogenase (NADP+) / methenyltetrahydrofolate cyclohydrolase: folD.
4) 10-Formyltetrahydrofolate <=> Tetrahydrofolate. Reaction R00943. No gene is listed for this step.

[Further reactions]
5-Methyltetrahydrofolate <=> Tetrahydrofolate. 5-Methyltetrahydrofolate + L-Homocysteine <=> Tetrahydrofolate + L-Methionine (R00946, EC 2.1.1.13). Catalysed by 5-methyltetrahydrofolate--homocysteine methyltransferase: metH (BMS_0311).
Tetrahydrofolate <=> 5,10-Methylenetetrahydrofolate. [Protein]-S8-aminomethyldihydrolipoyllysine + Tetrahydrofolate <=> Dihydrolipoylprotein + 5,10-Methylenetetrahydrofolate + Ammonia (R04125, EC 2.1.2.10). Catalysed by glycine cleavage system T protein (aminomethyltransferase): gcvT (BMS_3344).
5,10-Methylenetetrahydrofolate <=> Dihydrofolate. dUMP + 5,10-Methylenetetrahydrofolate <=> Dihydrofolate + dTMP (R02101, EC 2.1.1.45). Catalysed by thymidylate synthase: thyA (BMS_1683).
Dihydrofolate <=> Tetrahydrofolate. Tetrahydrofolate + NAD+ <=> Dihydrofolate + NADH + H+ (R00936, EC 1.5.1.3). Catalysed by dihydrofolate reductase: folA (BMS_1684).
Dihydrofolate <=> Tetrahydrofolate. Tetrahydrofolate + NADP+ <=> Dihydrofolate + NADPH + H+ (R00939, EC 1.5.1.3). Catalysed by dihydrofolate reductase: folA.
5,10-Methylenetetrahydrofolate => 5-Methyltetrahydrofolate. 5-Methyltetrahydrofolate + NAD+ <=> 5,10-Methylenetetrahydrofolate + NADH + H+ (R07168, EC 1.5.1.54). Catalysed by methylenetetrahydrofolate reductase (NADH): metH (BMS_0312).
5,10-Methenyltetrahydrofolate => Folinic acid. Folinic acid <=> 5,10-Methenyltetrahydrofolate + H2O (R02300, EC 2.1.2.10). Catalysed by glycine cleavage system T protein (aminomethyltransferase): gcvT.
Folinic acid => 5,10-Methenyltetrahydrofolate. ATP + Folinic acid + H+ <=> ADP + Orthophosphate + 5,10-Methenyltetrahydrofolate (R02301, EC 6.3.3.2). Catalysed by 5-formyltetrahydrofolate cyclo-ligase: BMS_3194.
10-Formyltetrahydrofolate => Tetrahydrofolate. L-Methionyl-tRNA + 10-Formyltetrahydrofolate <=> Tetrahydrofolate + N-Formylmethionyl-tRNA (R03940, EC 2.1.2.9). Catalysed by methionyl-tRNA formyltransferase: fmt (BMS_3418), BMS_0541.
10-Formyltetrahydrofolate <=> Tetrahydrofolate. 10-Formyltetrahydrofolate + 1-(5'-Phosphoribosyl)-5-amino-4-imidazolecarboxamide <=> Tetrahydrofolate + 1-(5'-Phosphoribosyl)-5-formamido-4-imidazolecarboxamide (R04560, EC 2.1.2.3). Catalysed by phosphoribosylaminoimidazolecarboxamide formyltransferase / IMP cyclohydrolase: purH (BMS_1608).
Folate => Tetrahydrofolate. Tetrahydrofolate + 2 NAD+ <=> Folate + 2 NADH + 2 H+ (R00937, EC 1.5.1.3). Catalysed by dihydrofolate reductase: folA.
Folate => Tetrahydrofolate. Tetrahydrofolate + 2 NADP+ <=> Folate + 2 NADPH + 2 H+ (R00940, EC 1.5.1.3). Catalysed by dihydrofolate reductase: folA.
Folate <=> Dihydrofolate. Dihydrofolate + NAD+ <=> Folate + NADH + H+ (R02235, EC 1.5.1.3). Catalysed by dihydrofolate reductase: folA.
Folate <=> Dihydrofolate. Dihydrofolate + NADP+ <=> Folate + NADPH + H+ (R02236, EC 1.5.1.3). Catalysed by dihydrofolate reductase: folA.

[Modules complete in this genome]
Methionine degradation (M00035)
Cysteine biosynthesis, homocysteine + serine => cysteine (M00338)
Glycine cleavage system (M00621)
